UMP biosynthesis via de novo pathway in Chromohalobacter beijerinckii

Class: Pyrimidine metabolism. Proteins placed by automatic annotation (unreviewed entries).

Sub-pathway: (S)-dihydroorotate from bicarbonate
Step 1 of 3: carbamoyl-phosphate synthase (glutamine-hydrolyzing) (EC 6.3.5.5); glutaminase (EC 3.5.1.2). Genes: carA (BTW10_12595, A0A1Q8TAU0)
  hydrogencarbonate + L-glutamine + 2 ATP + H2O = carbamoyl phosphate + L-glutamate + 2 ADP + phosphate + 2 H(+) [RHEA:18633]
  L-glutamine + H2O = L-glutamate + NH4(+) [RHEA:15889]
Step 1 of 3: carbamoyl-phosphate synthase (glutamine-hydrolyzing) (EC 6.3.5.5); carbamoyl-phosphate synthase (ammonia) (EC 6.3.4.16). Genes: carB (BTW10_12590, A0A1Q8TB12)
  hydrogencarbonate + L-glutamine + 2 ATP + H2O = carbamoyl phosphate + L-glutamate + 2 ADP + phosphate + 2 H(+) [RHEA:18633]
  hydrogencarbonate + NH4(+) + 2 ATP = carbamoyl phosphate + 2 ADP + phosphate + 2 H(+) [RHEA:18029]
Step 2 of 3: aspartate carbamoyltransferase (EC 2.1.3.2). Genes: BTW10_06265 (A0A1Q8TEK2)
  carbamoyl phosphate + L-aspartate = N-carbamoyl-L-aspartate + phosphate + H(+) [RHEA:20013]
Step 3 of 3: dihydroorotase (EC 3.5.2.3). Genes: pyrC (BTW10_04835, A0A1Q8TEY9)
  (S)-dihydroorotate + H2O = N-carbamoyl-L-aspartate + H(+) [RHEA:24296]

Sub-pathway: orotate from (S)-dihydroorotate (quinone route)
Step 1 of 1: dihydroorotate dehydrogenase (quinone) (EC 1.3.5.2). Genes: pyrD (BTW10_17610, A0A1Q8T883)
  (S)-dihydroorotate + a quinone = orotate + a quinol [RHEA:30187]

Sub-pathway: UMP from orotate
Step 1 of 2: orotate phosphoribosyltransferase (EC 2.4.2.10). Genes: pyrE (BTW10_04740, A0A1Q8TEV4)
  orotidine 5'-phosphate + diphosphate = orotate + 5-phospho-alpha-D-ribose 1-diphosphate [RHEA:10380]
Step 2 of 2: orotidine-5'-phosphate decarboxylase (EC 4.1.1.23). Genes: pyrF (BTW10_13200, A0A1Q8TAF8)
  orotidine 5'-phosphate + H(+) = UMP + CO2 [RHEA:11596]
